A KEGG organism pathway
Organism: Trachypithecus francoisi (Francois's langur) (Eukaryotes > Animals > Mammals > Primates)
The steps and any description are KEGG's general ones. This genome's genes are matched to them by orthology.

[Reactions]
Thiamin monophosphate => Thiamine. Thiamin monophosphate + H2O <=> Thiamine + Orthophosphate (R02135, EC 3.1.3.1, 3.1.3.2). Catalysed by alkaline phosphatase: 117088129, ALPL (117093169), 117094370, 117094372; low molecular weight phosphotyrosine protein phosphatase: ACP1 (117062808).
Thiamine => Thiamin diphosphate. ATP + Thiamine <=> AMP + Thiamin diphosphate (R00619, EC 2.7.6.2). Catalysed by thiamine pyrophosphokinase: TPK1 (117072389).
Thiamin diphosphate => Thiamin monophosphate. Thiamin diphosphate + H2O <=> Thiamin monophosphate + Orthophosphate (R00615, EC 3.6.1.15). Catalysed by nucleoside-triphosphatase: NTPCR (117076313).
Thiamin triphosphate => Thiamin diphosphate. Thiamin triphosphate + H2O <=> Thiamin diphosphate + Orthophosphate (R00618, EC 3.6.1.28). Catalysed by thiamine-triphosphatase: THTPA (117069953).
Thiamin diphosphate => Thiamin triphosphate. Thiamin diphosphate + ADP <=> Thiamin triphosphate + AMP (R11319, EC 2.7.4.3). Catalysed by adenylate kinase: AK7 (117071442), AK1 (117072080), AK8 (117073682), 117074193, 117084959, AK4 (117092041), AK5 (117092126), AK2 (117092925).
[Enzyme]-cysteine + L-Cysteine => [Enzyme]-S-sulfanylcysteine. [Enzyme]-cysteine + L-Cysteine <=> [Enzyme]-S-sulfanylcysteine + L-Alanine (R07460, EC 2.8.1.7). Catalysed by cysteine desulfurase: NFS1 (117068711).

The pathway described above: Thiamine metabolism - Trachypithecus francoisi (Francois's langur)
KEGG pathway tfn00730
Class: Metabolism > Metabolism of cofactors and vitamins
